Organism: Mus musculus
Source: Rat Genome Database disease ontology annotations
Evidence codes: ISO sequence orthology

Genes annotated directly (1):
- Sox3 (SRY (sex determining region Y)-box 3): ISO from CTD; ISO from OMIM; ISO from ClinVar PMID:25741868

Disease: X-linked panhypopituitarism
A combined pituitary hormone deficiency that has material basis in duplications in the SOX3 gene on chromosome Xq27.1.
Identifier: DOID:0111779
Synonyms: PHPX; pituitary dwarfism IV
Parent terms: is a X-linked monogenic disease; is a combined pituitary hormone deficiency
Child terms with annotated genes: INTELLECTUAL DEVELOPMENTAL DISORDER, X-LINKED, WITH PANHYPOPITUITARISM (1)
